Organism: Phorcysia thermohydrogeniphila. Proteins placed by automatic annotation (unreviewed entries).

Sub-pathway: glycine from L-serine
Step 1 of 1: glycine hydroxymethyltransferase (EC 2.1.2.1). Genes: glyA (CLV27_1424, A0A4R1G9T7)
  (6R)-5,10-methylene-5,6,7,8-tetrahydrofolate + glycine + H2O = (6S)-5,6,7,8-tetrahydrofolate + L-serine [RHEA:15481]

Pathway: glycine biosynthesis (amino-acid biosynthesis) in Phorcysia thermohydrogeniphila.
